Pathway: RNA degradation - Bradyrhizobium yuanmingense CB1024
KEGG pathway byu03018
Organism: Bradyrhizobium yuanmingense CB1024 (Prokaryotes > Bacteria > Alphaproteobacteria > Hyphomicrobiales)
The steps and any description are KEGG's general ones. This genome's genes are matched to them by orthology.
Only part of this genome's gene assignments is listed here.
Class: Genetic Information Processing > Folding, sorting and degradation

The correct processing, quality control and turnover of cellular RNA molecules are critical to many aspects in the expression of genetic information. In eukaryotes, two major pathways of mRNA decay exist and both pathways are initiated by poly(A) shortening of the mRNA. In the 5' to 3' pathway, this is followed by decapping which then permits the 5' to 3' exonucleolytic degradation of transcripts. In the 3' to 5' pathway, the exosome, a large multisubunit complex, plays a key role. The exosome exists in archaeal cells, too. In bacteria, endoribonuclease E, a key enzyme involved in RNA decay and processing, organizes a protein complex called degradosome. RNase E or R interacts with the phosphate-dependent exoribonuclease polynucleotide phosphorylase, DEAD-box helicases, and additional factors in the RNA-degrading complex.

Genes:
rho (N2605_34640): transcription termination factor Rho [K03628]
groL (N2605_02260): chaperonin GroEL [K04077; EC 5.6.1.7]
groL (N2605_21880): chaperonin GroEL [K04077; EC 5.6.1.7]
groL (N2605_33105): chaperonin GroEL [K04077; EC 5.6.1.7]
ppk2 (N2605_09755): polyphosphate kinase [K22468; EC 2.7.4.34]
ppk2 (N2605_16695): polyphosphate kinase [K22468; EC 2.7.4.34]
